Gene set: KEGG_PROTEIN_PELOTA
Species: Populus trichocarpa
Database: PlantGSEA
Description: protein pelota

Genes (1):
- Potri.005G204500
